L-histidine degradation into L-glutamate in Saccharomonospora xinjiangensis XJ-54

Class: Amino-acid degradation. Proteins placed by automatic annotation (unreviewed entries).

Sub-pathway: N-formimidoyl-L-glutamate from L-histidine
Step 1 of 3: histidine ammonia-lyase (EC 4.3.1.3). Genes: SacxiDRAFT_0467 (I0UXZ0)
  L-histidine = trans-urocanate + NH4(+) [RHEA:21232]
Step 2 of 3: urocanate hydratase (EC 4.2.1.49). Genes: hutU (SacxiDRAFT_0466, I0UXY9)
  4-imidazolone-5-propanoate = trans-urocanate + H2O [RHEA:13101]
Step 3 of 3: imidazolonepropionase (EC 3.5.2.7). Genes: hutI (SacxiDRAFT_0463, I0UXY6)
  4-imidazolone-5-propanoate + H2O = N-formimidoyl-L-glutamate [RHEA:23660]
